saccharopinuria pathway
Rattus rattus, Rat Genome Database Pathway Ontology annotations

Saccharopinuria, also known as hyperlysinemia type II, is an autosomal recessive condition due to alteration in metabolic pathways of lysine and its derivatives.

Identifier: PW:0001703
Synonyms: alpha-aminoadipic semialdehyde synthase deficiency pathway; hyperlysinemia type II pathway; saccharopine dehydrogenase deficiency pathway; saccharopinuria disease pathway
Parent terms: is a hyperlysinemia pathway
Evidence codes: ISO sequence orthology

Genes annotated directly: ISO from SMPDB (12):
- Aadat (aminoadipate aminotransferase)
- Aass (aminoadipate-semialdehyde synthase)
- Acat1 (acetyl-CoA acetyltransferase 1)
- Aldh7a1 (aldehyde dehydrogenase 7 family member A1)
- Dhtkd1 (dehydrogenase E1 and transketolase domain containing 1)
- Dld (dihydrolipoamide dehydrogenase)
- Dlst (dihydrolipoamide S-succinyltransferase)
- Echs1 (enoyl-CoA hydratase, short chain 1)
- Gcdh (glutaryl-CoA dehydrogenase)
- Hadh (hydroxyacyl-CoA dehydrogenase)
- Pipox (pipecolic acid and sarcosine oxidase)
- Slc7a2 (solute carrier family 7 member 2)
